# Limonene and pinene degradation - Sphingobium indicum UT26S
KEGG pathway sjp00903
Organism: Sphingobium indicum UT26S (Prokaryotes > Bacteria > Alphaproteobacteria > Sphingobium)
Derived from the reference map by orthology, which does not show that the pathway is active here.
Class: Metabolism > Metabolism of terpenoids and polyketides

Reactions:
Perillyl aldehyde => Perillic acid. Perillyl aldehyde + H2O + NAD+ <=> Perillic acid + NADH + H+ (R06366, EC 1.2.1.3). Catalysed by aldehyde dehydrogenase (NAD+): SJA_C1-18760.
Limonene-1,2-epoxide => Limonene-1,2-diol. Limonene-1,2-epoxide + H2O <=> Limonene-1,2-diol (R05784, EC 3.3.2.8). Catalysed by limonene-1,2-epoxide hydrolase: SJA_C1-19710.
(4S)-Limonene-1,2-epoxide => (1R,2R,4S)-Limonene-1,2-diol. (4S)-Limonene-1,2-epoxide + H2O <=> (1R,2R,4S)-Limonene-1,2-diol (R09387, EC 3.3.2.8). Catalysed by limonene-1,2-epoxide hydrolase: SJA_C1-19710.
